Organism: Colletotrichum shisoi. Proteins placed by automatic annotation (unreviewed entries).

Sub-pathway: protoheme from protoporphyrin-IX
Step 1 of 1: protoporphyrin ferrochelatase (EC 4.98.1.1). Genes: HEM15 (CSHISOI_04090, A0A5Q4BWF9)
  heme b + 2 H(+) = protoporphyrin IX + Fe(2+) [RHEA:22584]

Pathway: protoheme biosynthesis (porphyrin-containing compound metabolism) in Colletotrichum shisoi.
